Organism: Mus musculus
Cofactors: Magnesium
EC: 4.2.1.11
Copies in the complex: 2

Function
Multifunctional enzyme that, as well as its role in glycolysis, plays a part in various processes such as growth control, hypoxia tolerance and allergic responses (By similarity). May also function in the intravascular and pericellular fibrinolytic system due to its ability to serve as a receptor and activator of plasminogen on the cell surface of several cell-types such as leukocytes and neurons. Stimulates immunoglobulin production (By similarity).

Reactions catalysed
2-Phospho-D-glyceric acid <=> Phosphoenolpyruvic acid + Water

Enzyme or complex: Alpha-enolase (Eno1, UniProt P17182)